UMP biosynthesis via salvage pathway in Alteribacillus persepolensis

Class: Pyrimidine metabolism. Proteins placed by automatic annotation (unreviewed entries).

Sub-pathway: UMP from uracil
Step 1 of 1: uracil phosphoribosyltransferase (EC 2.4.2.9). Genes: upp (SAMN05192534_11941, A0A1G8HCD5)
  UMP + diphosphate = 5-phospho-alpha-D-ribose 1-diphosphate + uracil [RHEA:13017]
